Fatty acids biosynthesis in Nitrosophilus alvini EPR55-1

Genome GCF_015100395.1 (Campylobacterota); 11 of 15 orthologous groups present.

- AccA, Acetyl-CoA carboxylase alpha subunit (COG0825; EC 6.4.1.2): EPR_RS07910 (WP_200762685.1, 313 aa)
  hydrogencarbonate + acetyl-CoA + ATP = malonyl-CoA + ADP + phosphate + H(+)
- AccB, Biotin carboxyl carrier protein (COG0511): EPR_RS02370 (WP_200763682.1, 595 aa), EPR_RS07080 (WP_200762542.1, 604 aa), EPR_RS08565 (WP_200762809.1, 155 aa)
- AccD, Acetyl-CoA carboxylase beta subunit (COG0777; EC 6.4.1.2): EPR_RS06375 (WP_200762414.1, 290 aa)
  hydrogencarbonate + acetyl-CoA + ATP = malonyl-CoA + ADP + phosphate + H(+)
- FabD, Malonyl CoA-acyl carrier protein transacylase (COG0331; EC 2.3.1.39): EPR_RS06435 (WP_200762426.1, 314 aa)
  holo-[ACP] + malonyl-CoA = malonyl-[ACP] + CoA
- FabH, 3-oxoacyl-[acyl-carrier-protein] synthase III (COG0332; EC 2.3.1.41;EC 2.3.1.180): EPR_RS07375 (WP_200762589.1, 331 aa)
  a fatty acyl-[ACP] + malonyl-[ACP] + H(+) = a 3-oxoacyl-[ACP] + holo-[ACP] + CO2; malonyl-[ACP] + acetyl-CoA + H(+) = 3-oxobutanoyl-[ACP] + CO2 + CoA
- FabG, 3-oxoacyl-[acyl-carrier-protein] reductase (COG1028; EC 1.1.1.100): EPR_RS04315 (WP_200764045.1, 255 aa), EPR_RS07925 (WP_200762688.1, 247 aa), EPR_RS08960 (WP_200762884.1, 228 aa)
  a (3R)-hydroxyacyl-[ACP] + NADP(+) = a 3-oxoacyl-[ACP] + NADPH + H(+)
- FabA, 3-hydroxymyristoyl/3-hydroxydecanoyl-[acyl carrier protein] dehydratase (COG0764; EC 4.2.1.59): EPR_RS02595 (WP_200763726.1, 148 aa)
  a (3R)-hydroxyacyl-[ACP] = a (2E)-enoyl-[ACP] + H2O
- FabI, Enoyl-[acyl-carrier-protein] reductase (COG0623; EC 1.3.1.9): EPR_RS08010 (WP_200762703.1, 273 aa)
  a 2,3-saturated acyl-[ACP] + NAD(+) = a (2E)-enoyl-[ACP] + NADH + H(+)
- FabB, 3-oxoacyl-[acyl-carrier-protein] synthase (COG0304; EC 2.3.1.41): EPR_RS07915 (WP_200762686.1, 407 aa)
  a fatty acyl-[ACP] + malonyl-[ACP] + H(+) = a 3-oxoacyl-[ACP] + holo-[ACP] + CO2
- CaiD, Enoyl-CoA hydratase/carnithine racemase (COG1024; EC 4.2.1.17;EC 4.2.1.149): EPR_RS00775 (WP_200763112.1, 574 aa)
  (1) a 4-saturated-(3S)-3-hydroxyacyl-CoA = a (3E)-enoyl-CoA + H2O. (2) a (3S)-3-hydroxyacyl-CoA = a (2E)-enoyl-CoA + H2O; (R)-carnitinyl-CoA = crotonobetainyl-CoA + H2O
- AcpP, Acyl carrier protein (COG0236): EPR_RS07920 (WP_200762687.1, 76 aa)
Not found in this genome: AccC (COG0439), PaaJ (COG0183), FadB (COG1250), CaiA (COG1960)
